MapMan bin: Carbohydrate metabolism > sucrose metabolism > translocation > sucrose transporter
Species: Cenchrus purpureus
Database: MapMan bin assignment (PLAZA 5.0)
Identifier: 3.1.3.1
Parent bin: Carbohydrate metabolism > sucrose metabolism > translocation

Genes assigned to this bin (2):
- GWHGAORA025877
- GWHGAORA061350
